# Phenylalanine, tyrosine and tryptophan biosynthesis - Parabacteroides absconsus
KEGG pathway pabc00400
Organism: Parabacteroides absconsus (Prokaryotes > Bacteria > Bacteroidota > Parabacteroides)
Derived from the reference map by orthology, which does not show that the pathway is active here.
Only part of this genome's gene assignments is listed here.
Class: Metabolism > Amino acid metabolism

Tryptophan biosynthesis, chorismate => tryptophan (module M00023, complete in this genome):
1. Chorismate => Anthranilate. Chorismate + Ammonia <=> Anthranilate + Pyruvate + H2O (R00985, EC 4.1.3.27). Catalysed by anthranilate synthase component II: NEE14_006840, NEE14_012625. Alternatively: Chorismate + L-Glutamine <=> Anthranilate + Pyruvate + L-Glutamate (R00986, EC 4.1.3.27). Catalysed by anthranilate synthase component II: NEE14_006840, NEE14_012625.
2. Anthranilate <=> N-(5-Phospho-D-ribosyl)anthranilate. Reaction R01073.
3. N-(5-Phospho-D-ribosyl)anthranilate <=> 1-(2-Carboxyphenylamino)-1-deoxy-D-ribulose 5-phosphate. Reaction R03509.
4. 1-(2-Carboxyphenylamino)-1-deoxy-D-ribulose 5-phosphate <=> Indoleglycerol phosphate. 1-(2-Carboxyphenylamino)-1-deoxy-D-ribulose 5-phosphate <=> Indoleglycerol phosphate + CO2 + H2O (R03508, EC 4.1.1.48). Catalysed by indole-3-glycerol phosphate synthase: trpC (NEE14_006850).
5. Indoleglycerol phosphate <=> L-Tryptophan. L-Serine + Indoleglycerol phosphate <=> L-Tryptophan + D-Glyceraldehyde 3-phosphate + H2O (R02722, EC 4.2.1.20). Catalysed by tryptophan synthase alpha chain: trpA (NEE14_006860).

Further reactions:
2-Dehydro-3-deoxy-D-arabino-heptonate 7-phosphate => 3-Dehydroquinate. 2-Dehydro-3-deoxy-D-arabino-heptonate 7-phosphate <=> 3-Dehydroquinate + Orthophosphate (R03083, EC 4.2.3.4). Catalysed by 3-dehydroquinate synthase: aroB (NEE14_013190).
3-Dehydroquinate <=> 3-Dehydroshikimate. 3-Dehydroquinate <=> 3-Dehydroshikimate + H2O (R03084, EC 4.2.1.10). Catalysed by 3-dehydroquinate dehydratase II: aroQ (NEE14_010565).
5-O-(1-Carboxyvinyl)-3-phosphoshikimate => Chorismate. 5-O-(1-Carboxyvinyl)-3-phosphoshikimate <=> Chorismate + Orthophosphate (R01714, EC 4.2.3.5). Catalysed by chorismate synthase: aroC (NEE14_000195).
Phenylpyruvate <=> L-Phenylalanine. L-Phenylalanine + 2-Oxoglutarate <=> Phenylpyruvate + L-Glutamate (R00694, EC 2.6.1.1, 2.6.1.9). Catalysed by aspartate aminotransferase: NEE14_013825, NEE14_015675; histidinol-phosphate aminotransferase: hisC (NEE14_003230).
3-(4-Hydroxyphenyl)pyruvate <=> L-Tyrosine. L-Tyrosine + 2-Oxoglutarate <=> 3-(4-Hydroxyphenyl)pyruvate + L-Glutamate (R00734, EC 2.6.1.1, 2.6.1.9). Catalysed by aspartate aminotransferase: NEE14_013825, NEE14_015675; histidinol-phosphate aminotransferase: hisC.
Indoleglycerol phosphate <=> Indole. Indoleglycerol phosphate <=> Indole + D-Glyceraldehyde 3-phosphate (R02340, EC 4.2.1.20). Catalysed by tryptophan synthase alpha chain: trpA.
Indole => L-Tryptophan. L-Serine + Indole <=> L-Tryptophan + H2O (R00674, EC 4.2.1.20). Catalysed by tryptophan synthase alpha chain: trpA.

Modules complete in this genome:
Tryptophan biosynthesis, chorismate => tryptophan (M00023)
